NCF4: predicted functional interactions
Reactome functional interaction network. Organism: Homo sapiens.

NCF4 has a predicted functional interaction (classifier score) with CD52 (0.88), CORO1A (0.91), ITGB2 (0.89), NCF1B (0.92), NCF1C (0.90).